One subsystem of EMBL GEMs Shewanella frigidimarina NCIMB 400, a genome-scale metabolic model of Shewanella frigidimarina NCIMB 400: 119 reactions and 42 genes.
The model file names no subsystems; reactions are grouped by the subsystem or pathway that their identifiers have in BiGG, VMH, KEGG or MetaCyc, so a group may be only a fragment of its pathway.

1. 3-oxoacyl-[acyl-carrier-protein] reductase (n-C4:0), EC 1.1.1.100
   Acetoacetyl-ACP + H+ + NADPH ⇌ (3R)-3-Hydroxyacyl-[acyl-carrier protein] + NADP+  (cytosol)
   Genes: SFRI_RS06905 or fabG or SFRI_RS10635

2. 3-hydroxyacyl-[acyl-carrier-protein] dehydratase (n-C4:0), EC 4.2.1.58
   (3R)-3-Hydroxyacyl-[acyl-carrier protein] → But-2-enoyl-[acyl-carrier protein] + H2O  (cytosol)
   Genes: SFRI_RS01765 or fabZ or fabA

3. Enoyl-[acyl-carrier-protein] reductase (NADH) (n-C4:0), EC 2.3.1.-
   But-2-enoyl-[acyl-carrier protein] + H+ + NADH → Butyryl-ACP (n-C4:0ACP) + NAD+  (cytosol)

4. 3-oxoacyl-[acyl-carrier-protein] synthase (n-C6:0), EC 2.3.1.86
   Butyryl-ACP (n-C4:0ACP) + H+ + Malonyl-[acyl-carrier protein] → 3-Oxohexanoyl-[acyl-carrier protein] + Acyl carrier protein + CO2  (cytosol)
   Genes: SFRI_RS01755 or WP_011636864.1 or fabF or SFRI_RS07970

5. 3-oxoacyl-[acyl-carrier-protein] reductase (n-C6:0), EC 2.3.1.86
   3-Oxohexanoyl-[acyl-carrier protein] + H+ + NADPH ⇌ (R)-3-Hydroxyhexanoyl-[acyl-carrier protein] + NADP+  (cytosol)
   Genes: SFRI_RS06905 or fabG or SFRI_RS10635

6. 3-hydroxyacyl-[acyl-carrier-protein] dehydratase (n-C6:0), EC 4.2.1.59
   (R)-3-Hydroxyhexanoyl-[acyl-carrier protein] → H2O + Trans-Hex-2-enoyl-[acyl-carrier protein]  (cytosol)
   Genes: SFRI_RS01765 or fabZ or fabA

7. Enoyl-[acyl-carrier-protein] reductase (NADH) (n-C6:0), EC 2.3.1.-
   H+ + NADH + Trans-Hex-2-enoyl-[acyl-carrier protein] → Hexanoyl-ACP (n-C6:0ACP) + NAD+  (cytosol)

8. 3-oxoacyl-[acyl-carrier-protein] synthase (n-C8:0), EC 2.3.1.86
   H+ + Hexanoyl-ACP (n-C6:0ACP) + Malonyl-[acyl-carrier protein] → 3-Oxooctanoyl-[acyl-carrier protein] + Acyl carrier protein + CO2  (cytosol)
   Genes: SFRI_RS01755 or WP_011636864.1 or fabF or SFRI_RS07970

9. 3-oxoacyl-[acyl-carrier-protein] reductase (n-C8:0), EC 2.3.1.86
   3-Oxooctanoyl-[acyl-carrier protein] + H+ + NADPH ⇌ (R)-3-Hydroxyoctanoyl-[acyl-carrier protein] + NADP+  (cytosol)
   Genes: SFRI_RS06905 or fabG or SFRI_RS10635

10. 3-hydroxyacyl-[acyl-carrier-protein] dehydratase (n-C8:0), EC 4.2.1.59
   (R)-3-Hydroxyoctanoyl-[acyl-carrier protein] → H2O + Trans-Oct-2-enoyl-[acyl-carrier protein]  (cytosol)
   Genes: SFRI_RS01765 or fabZ or fabA

11. Enoyl-[acyl-carrier-protein] reductase (NADH) (n-C8:0), EC 2.3.1.-
   H+ + NADH + Trans-Oct-2-enoyl-[acyl-carrier protein] → NAD+ + Octanoyl-ACP (n-C8:0ACP)  (cytosol)

12. 3-oxoacyl-[acyl-carrier-protein] synthase (n-C10:0), EC 2.3.1.86
   H+ + Malonyl-[acyl-carrier protein] + Octanoyl-ACP (n-C8:0ACP) → 3-Oxodecanoyl-[acyl-carrier protein] + Acyl carrier protein + CO2  (cytosol)
   Genes: SFRI_RS01755 or WP_011636864.1 or fabF or SFRI_RS07970

13. 3-oxoacyl-[acyl-carrier-protein] reductase (n-C10:0), EC 2.3.1.86
   3-Oxodecanoyl-[acyl-carrier protein] + H+ + NADPH ⇌ (R)-3-Hydroxydecanoyl-[acyl-carrier protein] + NADP+  (cytosol)
   Genes: SFRI_RS06905 or fabG or SFRI_RS10635

14. 3-hydroxyacyl-[acyl-carrier-protein] dehydratase (n-C10:0), EC 4.2.1.59
   (R)-3-Hydroxydecanoyl-[acyl-carrier protein] → H2O + Trans-Dec-2-enoyl-[acyl-carrier protein]  (cytosol)
   Genes: SFRI_RS01765 or fabZ or fabA

15. Trans-2-decenoyl-ACP isomerase
   Trans-Dec-2-enoyl-[acyl-carrier protein] ⇌ Cis-dec-3-enoyl-[acyl-carrier protein] (n-C10:1)  (cytosol)
   Genes: SFRI_RS01765 or fabA

16. 3-oxoacyl-[acyl-carrier-protein] synthase (n-C12:1), EC 2.3.1.41
   Cis-dec-3-enoyl-[acyl-carrier protein] (n-C10:1) + H+ + Malonyl-[acyl-carrier protein] → 3-oxo-cis-dodec-5-enoyl-[acyl-carrier protein] + Acyl carrier protein + CO2  (cytosol)
   Genes: SFRI_RS01755 or WP_011636864.1 or SFRI_RS07970

17. 3-oxoacyl-[acyl-carrier-protein] reductase (n-C12:1), EC 1.1.1.100
   3-oxo-cis-dodec-5-enoyl-[acyl-carrier protein] + H+ + NADPH → (R)-3-hydroxy-cis-dodec-5-enoyl-[acyl-carrier protein] + NADP+  (cytosol)
   Genes: SFRI_RS06905 or fabG or SFRI_RS10635

18. 3-hydroxyacyl-[acyl-carrier-protein] dehydratase (n-C12:1), EC 4.2.1.61
   (R)-3-hydroxy-cis-dodec-5-enoyl-[acyl-carrier protein] → H2O + Trans-3-cis-5-dodecenoyl-[acyl-carrier protein]  (cytosol)
   Genes: SFRI_RS01765 or fabZ or fabA

19. Enoyl-[acyl-carrier-protein] reductase (NADPH) (n-C12:1), EC 1.3.1.10
   H+ + NADPH + Trans-3-cis-5-dodecenoyl-[acyl-carrier protein] → Cis-dodec-5-enoyl-[acyl-carrier protein] (n-C12:1) + NADP+  (cytosol)

20. 3-oxoacyl-[acyl-carrier-protein] synthase (n-C14:1), EC 2.3.1.41
   Cis-dodec-5-enoyl-[acyl-carrier protein] (n-C12:1) + H+ + Malonyl-[acyl-carrier protein] → 3-oxo-cis-myristol-7-eoyl-[acyl-carrier protein] + Acyl carrier protein + CO2  (cytosol)
   Genes: SFRI_RS01755 or WP_011636864.1 or SFRI_RS07970

21. 3-oxoacyl-[acyl-carrier-protein] reductase (n-C14:1), EC 1.1.1.100
   3-oxo-cis-myristol-7-eoyl-[acyl-carrier protein] + H+ + NADPH → (R)-3-hydroxy-cis-myristol-7-eoyl-[acyl-carrier protein] + NADP+  (cytosol)
   Genes: SFRI_RS06905 or fabG or SFRI_RS10635

22. 3-hydroxyacyl-[acyl-carrier-protein] dehydratase (n-C14:1), EC 4.2.1.61
   (R)-3-hydroxy-cis-myristol-7-eoyl-[acyl-carrier protein] → H2O + Trans-3-cis-7-myristoleoyl-[acyl-carrier protein]  (cytosol)
   Genes: SFRI_RS01765 or fabZ or fabA

23. Enoyl-[acyl-carrier-protein] reductase (NADH) (n-C14:1), EC 1.3.1.9
   H+ + NADH + Trans-3-cis-7-myristoleoyl-[acyl-carrier protein] → NAD+ + Cis-tetradec-7-enoyl-[acyl-carrier protein] (n-C14:1)  (cytosol)

24. 3-oxoacyl-[acyl-carrier-protein] synthase (n-C16:1), EC 2.3.1.41
   H+ + Malonyl-[acyl-carrier protein] + Cis-tetradec-7-enoyl-[acyl-carrier protein] (n-C14:1) → 3-oxo-cis-palm-9-eoyl-[acyl-carrier protein] + Acyl carrier protein + CO2  (cytosol)
   Genes: SFRI_RS01755 or WP_011636864.1 or SFRI_RS07970

25. 3-oxoacyl-[acyl-carrier-protein] reductase (n-C16:1), EC 1.1.1.100
   3-oxo-cis-palm-9-eoyl-[acyl-carrier protein] + H+ + NADPH → (R)-3-hydroxy-cis-palm-9-eoyl-[acyl-carrier protein] + NADP+  (cytosol)
   Genes: SFRI_RS06905 or fabG or SFRI_RS10635

26. 3-hydroxyacyl-[acyl-carrier-protein] dehydratase (n-C16:1), EC 4.2.1.61
   (R)-3-hydroxy-cis-palm-9-eoyl-[acyl-carrier protein] → H2O + Trans-3-cis-9-palmitoleoyl-[acyl-carrier protein]  (cytosol)
   Genes: SFRI_RS01765 or fabZ or fabA

27. Enoyl-[acyl-carrier-protein] reductase (NADPH) (n-C16:1), EC 1.3.1.10
   H+ + NADPH + Trans-3-cis-9-palmitoleoyl-[acyl-carrier protein] → Cis-hexadec-9-enoyl-[acyl-carrier protein] (n-C16:1) + NADP+  (cytosol)

28. 3-oxoacyl-[acyl-carrier-protein] synthase (n-C18:1), EC 2.3.1.179
   H+ + Cis-hexadec-9-enoyl-[acyl-carrier protein] (n-C16:1) + Malonyl-[acyl-carrier protein] → 3-oxo-cis-vacc-11-enoyl-[acyl-carrier protein] + Acyl carrier protein + CO2  (cytosol)
   Genes: SFRI_RS01755 or WP_011636864.1 or fabF or SFRI_RS07970

29. 3-oxoacyl-[acyl-carrier-protein] reductase (n-C18:1), EC 1.1.1.100
   3-oxo-cis-vacc-11-enoyl-[acyl-carrier protein] + H+ + NADPH → (R)-3-hydroxy-cis-vacc-11-enoyl-[acyl-carrier protein] + NADP+  (cytosol)
   Genes: SFRI_RS06905 or fabG or SFRI_RS10635

30. 3-hydroxyacyl-[acyl-carrier-protein] dehydratase (n-C18:1), EC 4.2.1.61
   (R)-3-hydroxy-cis-vacc-11-enoyl-[acyl-carrier protein] → H2O + Trans-3-cis-11-vacceoyl-[acyl-carrier protein]  (cytosol)
   Genes: SFRI_RS01765 or fabZ or fabA

31. Enoyl-[acyl-carrier-protein] reductase (NADH) (n-C18:1), EC 1.3.1.9
   H+ + NADH + Trans-3-cis-11-vacceoyl-[acyl-carrier protein] → NAD+ + Cis-octadec-11-enoyl-[acyl-carrier protein] (n-C18:1)  (cytosol)

32. Acyl-[acyl-carrier-protein] synthetase (n-C14:0), EC 6.2.1.20
   Acyl carrier protein + ATP + Tetradecanoate (n-C14:0) → AMP + Myristoyl-ACP (n-C14:0ACP) + Diphosphate  (cytosol)
   Genes: SFRI_RS00625

33. 3-oxoacyl-[acyl-carrier-protein] synthase (n-C16:0), EC 2.3.1.86
   H+ + Malonyl-[acyl-carrier protein] + Myristoyl-ACP (n-C14:0ACP) → 3-Oxohexadecanoyl-[acyl-carrier protein] + Acyl carrier protein + CO2  (cytosol)
   Genes: SFRI_RS01755 or WP_011636864.1 or fabF or SFRI_RS07970

34. 3-oxoacyl-[acyl-carrier-protein] reductase (n-C16:0), EC 2.3.1.86
   3-Oxohexadecanoyl-[acyl-carrier protein] + H+ + NADPH ⇌ R-3-hydroxypalmitoyl-[acyl-carrier protein] + NADP+  (cytosol)
   Genes: SFRI_RS06905 or fabG or SFRI_RS10635

35. 3-hydroxyacyl-[acyl-carrier-protein] dehydratase (n-C16:0), EC 4.2.1.59
   R-3-hydroxypalmitoyl-[acyl-carrier protein] → H2O + Trans-Hexadec-2-enoyl-[acyl-carrier protein]  (cytosol)
   Genes: SFRI_RS01765 or fabZ or fabA

36. Enoyl-[acyl-carrier-protein] reductase (NADPH) (n-C16:0), EC 1.3.1.10
   H+ + NADPH + Trans-Hexadec-2-enoyl-[acyl-carrier protein] → NADP+ + Palmitoyl-ACP (n-C16:0ACP)  (cytosol)

37. 3-oxoacyl-[acyl-carrier-protein] synthase (n-C18:0), EC 2.3.1.41
   H+ + Malonyl-[acyl-carrier protein] + Palmitoyl-ACP (n-C16:0ACP) → 3-Oxooctadecanoyl-[acyl-carrier protein] + Acyl carrier protein + CO2  (cytosol)
   Genes: SFRI_RS01755 or WP_011636864.1 or fabF or SFRI_RS07970

38. 3-oxoacyl-[acyl-carrier-protein] reductase (n-C18:0), EC 1.1.1.100
   3-Oxooctadecanoyl-[acyl-carrier protein] + H+ + NADPH ⇌ (R)-3-Hydroxyoctadecanoyl-[acyl-carrier protein] + NADP+  (cytosol)
   Genes: SFRI_RS06905 or fabG or SFRI_RS10635

39. 3-hydroxyacyl-[acyl-carrier-protein] dehydratase (n-C18:0), EC 4.2.1.61
   (R)-3-Hydroxyoctadecanoyl-[acyl-carrier protein] → H2O + Trans-octadec-2-enoyl-[acyl-carrier protein]  (cytosol)
   Genes: SFRI_RS01765 or fabZ or fabA

40. Enoyl-[acyl-carrier-protein] reductase (NADH) (n-C18:0), EC 1.3.1.9
   H+ + NADH + Trans-octadec-2-enoyl-[acyl-carrier protein] → NAD+ + Octadecanoyl-ACP (n-C18:0ACP)  (cytosol)

41. Acyl-[acyl-carrier-protein] synthetase  (n-C14:1), EC 6.2.1.20
   Acyl carrier protein + ATP + Tetradecenoate (n-C14:1) → AMP + Diphosphate + Cis-tetradec-7-enoyl-[acyl-carrier protein] (n-C14:1)  (cytosol)
   Genes: SFRI_RS00625

42. Fatty-acyl-ACP hydrolase, EC 3.1.2.14
   H2O + Cis-tetradec-7-enoyl-[acyl-carrier protein] (n-C14:1) → Acyl carrier protein + H+ + Tetradecenoate (n-C14:1)  (cytosol)
   Genes: SFRI_RS13925

43. Acyl-[acyl-carrier-protein] synthetase  (n-C16:0), EC 6.2.1.20
   Acyl carrier protein + ATP + Hexadecanoate (n-C16:0) → AMP + Palmitoyl-ACP (n-C16:0ACP) + Diphosphate  (cytosol)
   Genes: SFRI_RS00625

44. Fatty-acyl-ACP hydrolase, EC 3.1.2.14
   H2O + Palmitoyl-ACP (n-C16:0ACP) → Acyl carrier protein + H+ + Hexadecanoate (n-C16:0)  (cytosol)
   Genes: SFRI_RS13925

45. Acyl-[acyl-carrier-protein] synthetase  (n-C16:1)
   Acyl carrier protein + ATP + Hexadecenoate (n-C16:1) → AMP + Cis-hexadec-9-enoyl-[acyl-carrier protein] (n-C16:1) + Diphosphate  (cytosol)
   Genes: SFRI_RS00625

46. Fatty-acyl-ACP hydrolase, EC 3.1.2.14
   H2O + Cis-hexadec-9-enoyl-[acyl-carrier protein] (n-C16:1) → Acyl carrier protein + H+ + Hexadecenoate (n-C16:1)  (cytosol)
   Genes: SFRI_RS13925

47. Acyl-[acyl-carrier-protein] synthetase  (n-C18:1)
   Acyl carrier protein + ATP + Octadecenoate (n-C18:1) → AMP + Cis-octadec-11-enoyl-[acyl-carrier protein] (n-C18:1) + Diphosphate  (cytosol)
   Genes: SFRI_RS00625

48. Acyl-[acyl-carrier-protein] synthetase  (n-C18:0), EC 6.2.1.20
   Acyl carrier protein + ATP + Octadecanoate (n-C18:0) → AMP + Octadecanoyl-ACP (n-C18:0ACP) + Diphosphate  (cytosol)
   Genes: SFRI_RS00625

49. Acyl-[acyl-carrier-protein] synthetase  (n-C12:0), EC 6.2.1.
   Acyl carrier protein + ATP + Dodecanoate (n-C12:0) → AMP + Dodecanoyl-ACP (n-C12:0ACP) + Diphosphate  (cytosol)
   Genes: SFRI_RS00625

50. 3-oxoacyl-[acyl-carrier-protein] synthase (n-C14:0), EC 2.3.1.86
   Dodecanoyl-ACP (n-C12:0ACP) + H+ + Malonyl-[acyl-carrier protein] → 3-Oxotetradecanoyl-[acyl-carrier protein] + Acyl carrier protein + CO2  (cytosol)
   Genes: SFRI_RS01755 or WP_011636864.1 or fabF or SFRI_RS07970

51. 3-oxoacyl-[acyl-carrier-protein] reductase (n-C14:0), EC 2.3.1.86
   3-Oxotetradecanoyl-[acyl-carrier protein] + H+ + NADPH ⇌ (R)-3-Hydroxytetradecanoyl-[acyl-carrier protein] + NADP+  (cytosol)
   Genes: SFRI_RS06905 or fabG or SFRI_RS10635

52. 3-hydroxyacyl-[acyl-carrier-protein] dehydratase (n-C14:0), EC 4.2.1.59
   (R)-3-Hydroxytetradecanoyl-[acyl-carrier protein] → H2O + Trans-Tetradec-2-enoyl-[acyl-carrier protein]  (cytosol)
   Genes: SFRI_RS01765 or fabZ or fabA

53. Enoyl-[acyl-carrier-protein] reductase (NADH) (n-C14:0), EC 2.3.1.-
   H+ + NADH + Trans-Tetradec-2-enoyl-[acyl-carrier protein] → Myristoyl-ACP (n-C14:0ACP) + NAD+  (cytosol)

54. Fatty-acyl-ACP hydrolase, EC 3.1.2.14
   H2O + Myristoyl-ACP (n-C14:0ACP) → Acyl carrier protein + H+ + Tetradecanoate (n-C14:0)  (cytosol)
   Genes: SFRI_RS13925

55. Acyl-[acyl-carrier-protein] synthetase  (n-C10:0), EC 6.2.1.20
   Acyl carrier protein + ATP + Decanoate (n-C10:0) → AMP + Decanoyl-ACP (n-C10:0ACP) + Diphosphate  (cytosol)
   Genes: SFRI_RS00625

56. 3-oxoacyl-[acyl-carrier-protein] synthase (n-C12:0), EC 2.3.1.86
   Decanoyl-ACP (n-C10:0ACP) + H+ + Malonyl-[acyl-carrier protein] → 3-Oxododecanoyl-[acyl-carrier protein] + Acyl carrier protein + CO2  (cytosol)
   Genes: SFRI_RS01755 or WP_011636864.1 or fabF or SFRI_RS07970

57. 3-oxoacyl-[acyl-carrier-protein] reductase (n-C12:0), EC 2.3.1.86
   3-Oxododecanoyl-[acyl-carrier protein] + H+ + NADPH ⇌ (R)-3-Hydroxydodecanoyl-[acyl-carrier protein] + NADP+  (cytosol)
   Genes: SFRI_RS06905 or fabG or SFRI_RS10635

58. 3-hydroxyacyl-[acyl-carrier-protein] dehydratase (n-C12:0), EC 4.2.1.59
   (R)-3-Hydroxydodecanoyl-[acyl-carrier protein] → H2O + Trans-Dodec-2-enoyl-[acyl-carrier protein]  (cytosol)
   Genes: SFRI_RS01765 or fabZ or fabA

59. Enoyl-[acyl-carrier-protein] reductase (NADH) (n-C12:0), EC 2.3.1.-
   H+ + NADH + Trans-Dodec-2-enoyl-[acyl-carrier protein] → Dodecanoyl-ACP (n-C12:0ACP) + NAD+  (cytosol)

60. Fatty-acyl-ACP hydrolase, EC 3.1.2.21
   Dodecanoyl-ACP (n-C12:0ACP) + H2O → Acyl carrier protein + Dodecanoate (n-C12:0) + H+  (cytosol)
   Genes: SFRI_RS13925

61. Acyl-[acyl-carrier-protein] synthetase  (n-C8:0), EC 6.2.1.
   Acyl carrier protein + ATP + Octanoate (n-C8:0) → AMP + Octanoyl-ACP (n-C8:0ACP) + Diphosphate  (cytosol)
   Genes: SFRI_RS00625

62. Fatty-acyl-ACP hydrolase, EC 3.1.2.21
   H2O + Octanoyl-ACP (n-C8:0ACP) → Acyl carrier protein + H+ + Octanoate (n-C8:0)  (cytosol)
   Genes: SFRI_RS13925

63. Fatty-acyl-ACP hydrolase, EC 3.1.2.21
   Decanoyl-ACP (n-C10:0ACP) + H2O → Acyl carrier protein + Decanoate (n-C10:0) + H+  (cytosol)
   Genes: SFRI_RS13925

64. D-alanine-D-alanine ligase (reversible), EC 6.3.2.4
   2 D-Alanine + ATP ⇌ ADP + D-Alanyl-D-alanine + H+ + Phosphate  (cytosol)
   Genes: SFRI_RS13085

65. UDP-N-acetylmuramoyl-L-alanyl-D-glutamyl-meso-2,6-diaminopimeloyl-D-alanyl-D-alanine synthetase, EC 6.3.2.10
   D-Alanyl-D-alanine + ATP + UDP-N-acetylmuramoyl-L-alanyl-D-gamma-glutamyl-meso-2,6-diaminopimelate → ADP + H+ + Phosphate + UDP-N-acetylmuramoyl-L-alanyl-D-glutamyl-meso-2,6-diaminopimeloyl-D-alanyl-D-alanine  (cytosol)
   Genes: SFRI_RS19595

66. Phospho-N-acetylmuramoyl-pentapeptide-transferase (meso-2,6-diaminopimelate), EC 2.7.8.13
   Undecaprenyl phosphate + UDP-N-acetylmuramoyl-L-alanyl-D-glutamyl-meso-2,6-diaminopimeloyl-D-alanyl-D-alanine → Undecaprenyl-diphospho-N-acetylmuramoyl-L-alanyl-D-glutamyl-meso-2,6-diaminopimeloyl-D-alanyl-D-alanine + UMP  (cytosol)
   Genes: mraY

67. UDP-N-acetylglucosamine-N-acetylmuramyl-(pentapeptide)pyrophosphoryl-undecaprenol N-acetylglucosamine transferase, EC 2.4.1.227
   UDP-N-acetyl-D-glucosamine + Undecaprenyl-diphospho-N-acetylmuramoyl-L-alanyl-D-glutamyl-meso-2,6-diaminopimeloyl-D-alanyl-D-alanine → H+ + Undecaprenyl-diphospho-N-acetylmuramoyl-(N-acetylglucosamine)-L-ala-D-glu-meso-2,6-diaminopimeloyl-D-ala-D-ala + UDP  (cytosol)
   Genes: murG

68. Fatty-acid-CoA ligase (decanoate transport via vectoral Co-A coupling)
   ATP [cytosol] + CoA [cytosol] + Decanoate (n-C10:0) [periplasm] + H+ [periplasm] → AMP [cytosol] + Decanoyl-CoA (n-C10:0CoA) [cytosol] + H+ [cytosol] + Diphosphate [cytosol]
   Genes: fadD or SFRI_RS09420 or SFRI_RS12865 or SFRI_RS15990

69. Fatty-acid-CoA thioesterase (decanoate), EC 3.1.2.2
   Decanoyl-CoA (n-C10:0CoA) + H2O → CoA + Decanoate (n-C10:0) + H+  (cytosol)
   Genes: tesB

70. Fatty-acid-CoA ligase (dodecanoate transport via vectoral Co-A coupling)
   ATP [cytosol] + CoA [cytosol] + Dodecanoate (n-C12:0) [periplasm] + H+ [periplasm] → AMP [cytosol] + Dodecanoyl-CoA (n-C12:0CoA) [cytosol] + H+ [cytosol] + Diphosphate [cytosol]
   Genes: fadD or SFRI_RS09420 or SFRI_RS12865 or SFRI_RS15990

71. Fatty-acid-CoA thioesterase (dodecanoate), EC 3.1.2.2
   Dodecanoyl-CoA (n-C12:0CoA) + H2O → CoA + Dodecanoate (n-C12:0) + H+  (cytosol)
   Genes: tesB

72. Fatty-acid-CoA ligase (tetradecanoate transport via vectoral Co-A coupling)
   ATP [cytosol] + CoA [cytosol] + H+ [periplasm] + Tetradecanoate (n-C14:0) [periplasm] → AMP [cytosol] + H+ [cytosol] + Diphosphate [cytosol] + Tetradecanoyl-CoA (n-C14:0CoA) [cytosol]
   Genes: fadD or SFRI_RS09420 or SFRI_RS12865 or SFRI_RS15990

73. Fatty-acid-CoA thioesterase (tetradecanoate), EC 3.1.2.2
   H2O + Tetradecanoyl-CoA (n-C14:0CoA) → CoA + H+ + Tetradecanoate (n-C14:0)  (cytosol)
   Genes: SFRI_RS07725 or tesB

74. Fatty-acid-CoA ligase (tetradecenoate transport via vectoral Co-A coupling)
   ATP [cytosol] + CoA [cytosol] + H+ [periplasm] + Tetradecenoate (n-C14:1) [periplasm] → AMP [cytosol] + H+ [cytosol] + Diphosphate [cytosol] + Tetradecenoyl-CoA (n-C14:1CoA) [cytosol]
   Genes: fadD or SFRI_RS09420 or SFRI_RS12865

75. Fatty-acid-CoA thioesterase (tetradecenoate)
   H2O + Tetradecenoyl-CoA (n-C14:1CoA) → CoA + H+ + Tetradecenoate (n-C14:1)  (cytosol)
   Genes: tesB

76. Fatty-acid-CoA ligase (hexadecanoate transport via vectoral Co-A coupling)
   ATP [cytosol] + CoA [cytosol] + H+ [periplasm] + Hexadecanoate (n-C16:0) [periplasm] → AMP [cytosol] + H+ [cytosol] + Palmitoyl-CoA (n-C16:0CoA) [cytosol] + Diphosphate [cytosol]
   Genes: fadD or SFRI_RS09420 or SFRI_RS12865 or SFRI_RS15990

77. Fatty-acid-CoA thioesterase (hexadecanoate), EC 3.1.2.22
   H2O + Palmitoyl-CoA (n-C16:0CoA) → CoA + H+ + Hexadecanoate (n-C16:0)  (cytosol)
   Genes: SFRI_RS07725 or tesB

78. Fatty-acid-CoA ligase (hexadecenoate transport via vectoral Co-A coupling)
   ATP [cytosol] + CoA [cytosol] + H+ [periplasm] + Hexadecenoate (n-C16:1) [periplasm] → AMP [cytosol] + H+ [cytosol] + Hexadecenoyl-CoA (n-C16:1CoA) [cytosol] + Diphosphate [cytosol]
   Genes: fadD or SFRI_RS09420 or SFRI_RS12865

79. Fatty-acid-CoA thioesterase (hexadecenoate)
   H2O + Hexadecenoyl-CoA (n-C16:1CoA) → CoA + H+ + Hexadecenoate (n-C16:1)  (cytosol)
   Genes: SFRI_RS07725 or tesB

80. Fatty-acid-CoA ligase (octadecanoate transport via vectoral Co-A coupling)
   ATP [cytosol] + CoA [cytosol] + H+ [periplasm] + Octadecanoate (n-C18:0) [periplasm] → AMP [cytosol] + H+ [cytosol] + Diphosphate [cytosol] + Stearoyl-CoA (n-C18:0CoA) [cytosol]
   Genes: fadD or SFRI_RS09420 or SFRI_RS12865

81. Fatty-acid-CoA thioesterase (octadecanoate), EC 3.1.2.2
   H2O + Stearoyl-CoA (n-C18:0CoA) → CoA + H+ + Octadecanoate (n-C18:0)  (cytosol)
   Genes: tesB

82. Fatty-acid-CoA ligase (octadecenoate transport via vectoral Co-A coupling)
   ATP [cytosol] + CoA [cytosol] + H+ [periplasm] + Octadecenoate (n-C18:1) [periplasm] → AMP [cytosol] + H+ [cytosol] + Octadecenoyl-CoA (n-C18:1CoA) [cytosol] + Diphosphate [cytosol]
   Genes: fadD or SFRI_RS09420 or SFRI_RS12865

83. Fatty-acid-CoA thioesterase (octadecenoate)
   H2O + Octadecenoyl-CoA (n-C18:1CoA) → CoA + H+ + Octadecenoate (n-C18:1)  (cytosol)
   Genes: tesB

84. Fatty-acid-CoA ligase (hexanoate transport via vectoral Co-A coupling)
   ATP [cytosol] + CoA [cytosol] + H+ [periplasm] + Hexanoate (n-C6:0) [periplasm] → AMP [cytosol] + H+ [cytosol] + Hexanoyl-CoA (n-C6:0CoA) [cytosol] + Diphosphate [cytosol]
   Genes: fadD or SFRI_RS09420 or SFRI_RS12865 or SFRI_RS15990

85. Fatty-acid-CoA thioesterase (hexanoate)
   H2O + Hexanoyl-CoA (n-C6:0CoA) → CoA + H+ + Hexanoate (n-C6:0)  (cytosol)
   Genes: tesB

86. Fatty-acid-CoA ligase (octanoate transport via vectoral Co-A coupling)
   ATP [cytosol] + CoA [cytosol] + H+ [periplasm] + Octanoate (n-C8:0) [periplasm] → AMP [cytosol] + H+ [cytosol] + Octanoyl-CoA (n-C8:0CoA) [cytosol] + Diphosphate [cytosol]
   Genes: fadD or SFRI_RS09420 or SFRI_RS12865 or SFRI_RS15990

87. Fatty-acid-CoA thioesterase (octanoate)
   H2O + Octanoyl-CoA (n-C8:0CoA) → CoA + H+ + Octanoate (n-C8:0)  (cytosol)
   Genes: tesB

88. Glucosamine-1-phosphate N-acetyltransferase, EC 2.3.1.157
   Acetyl-CoA + D-Glucosamine 1-phosphate → N-Acetyl-D-glucosamine 1-phosphate + CoA + H+  (cytosol)
   Genes: glmU

89. UDP-N-acetylglucosamine diphosphorylase, EC 2.7.7.23
   N-Acetyl-D-glucosamine 1-phosphate + H+ + UTP → Diphosphate + UDP-N-acetyl-D-glucosamine  (cytosol)
   Genes: glmU

90. UDP-N-acetylglucosamine 1-carboxyvinyltransferase, EC 2.5.1.7
   Phosphoenolpyruvate + UDP-N-acetyl-D-glucosamine → Phosphate + UDP-N-acetyl-3-O-(1-carboxyvinyl)-D-glucosamine  (cytosol)
   Genes: murA

91. UDP-N-acetylenolpyruvoylglucosamine reductase, EC 1.3.1.98
   H+ + NADPH + UDP-N-acetyl-3-O-(1-carboxyvinyl)-D-glucosamine → NADP+ + UDP-N-acetylmuramate  (cytosol)
   Genes: murB

92. UDP-N-acetylmuramoyl-L-alanine synthetase, EC 6.3.2.8
   L-Alanine + ATP + UDP-N-acetylmuramate → ADP + H+ + Phosphate + UDP-N-acetylmuramoyl-L-alanine  (cytosol)
   Genes: murC

93. UDP-N-acetylmuramoyl-L-alanyl-D-glutamate synthetase, EC 6.3.2.9
   ATP + D-Glutamate + UDP-N-acetylmuramoyl-L-alanine → ADP + H+ + Phosphate + UDP-N-acetylmuramoyl-L-alanyl-D-glutamate  (cytosol)
   Genes: murD

94. UDP-N-acetylmuramoyl-L-alanyl-D-glutamyl-meso-2,6-diaminopimelate synthetase, EC 6.3.2.13
   Meso-2,6-Diaminoheptanedioate + ATP + UDP-N-acetylmuramoyl-L-alanyl-D-glutamate → ADP + H+ + Phosphate + UDP-N-acetylmuramoyl-L-alanyl-D-gamma-glutamyl-meso-2,6-diaminopimelate  (cytosol)
   Genes: WP_011639219.1

95. Alpha-D-glucose cytidylyltransferase, EC 2.7.7.33
   CTP + D-Glucose 1-phosphate + H+ ⇌ Diphosphate + CDP-glucose  (cytosol)

96. CDP glucose 4 6 dehydratase, EC 4.2.1.45
   CDP-glucose → H2O + CDP-4-dehydro-6-deoxy-D-glucose  (cytosol)

97. CDP 4 dehydro 6 deoxyglucose reductase
   H+ + NADH + CDP-4-dehydro-6-deoxy-D-glucose → H2O + NAD+ + CDP-4-dehydro-3-6-dideoxy-D-glucose  (cytosol)

98. CDP abequose synthase
   H+ + NADH + CDP-4-dehydro-3-6-dideoxy-D-glucose → NAD+ + CDP-abequose  (cytosol)

99. Abequosyl transferase
   CDP-abequose + Undecaprenyl diphosphate galactose-rhamnose-mannose → CDP + H+ + Undecaprenyl diphosphate galactose-rhamnose-mannose-abequose  (cytosol)

100. O-antigen Acetyl-Transferase
   Acetyl-CoA + Undecaprenyl diphosphate galactose-rhamnose-mannose-abequose → CoA + Undecaprenyl diphosphate galactose-rhamnose-mannose-abequose-acetyl  (cytosol)

101. Glucose-1-phosphate thymidylyltransferase, EC 2.7.7.24
   DTTP + D-Glucose 1-phosphate + H+ → DTDPglucose + Diphosphate  (cytosol)
   Genes: rfbA or rfbA

102. DTDPglucose 4,6-dehydratase, EC 4.2.1.46
   DTDPglucose → DTDP-4-dehydro-6-deoxy-D-glucose + H2O  (cytosol)
   Genes: rfbB or rfbB

103. DTDP-4-dehydrorhamnose 3,5-epimerase, EC 5.1.3.13
   DTDP-4-dehydro-6-deoxy-D-glucose → DTDP-4-dehydro-6-deoxy-L-mannose  (cytosol)
   Genes: rfbC or rfbC

104. DTDP-4-dehydrorhamnose reductase, EC 1.1.1.133
   DTDP-4-dehydro-6-deoxy-L-mannose + H+ + NADPH → DTDP-L-rhamnose + NADP+  (cytosol)
   Genes: rfbD or rfbD

105. Rhamnosyl transferase
   DTDP-L-rhamnose + Undecaprenyl diphosphate galactose → DTDP + H+ + Undecaprenyl diphosphate galactose-rhamnose  (cytosol)

106. Mannosyl transferase
   GDP-D-mannose + Undecaprenyl diphosphate galactose-rhamnose → GDP + H+ + Undecaprenyl diphosphate galactose-rhamnose-mannose  (cytosol)

107. UTP-glucose-1-phosphate uridylyltransferase (irreversible), EC 2.7.7.9
   D-Glucose 1-phosphate + H+ + UTP → Diphosphate + UDPglucose  (cytosol)
   Genes: galU

108. UDPglucose 6-dehydrogenase, EC 1.1.1.22
   H2O + 2 NAD+ + UDPglucose → 3 H+ + 2 NADH + UDP-D-glucuronate  (cytosol)
   Genes: SFRI_RS07050

109. Glutamine-fructose-6-phosphate transaminase, EC 2.6.1.16
   D-Fructose 6-phosphate + L-Glutamine → D-Glucosamine 6-phosphate + L-Glutamate  (cytosol)
   Genes: glmS

110. Phosphoglucosamine mutase, EC 5.4.2.10
   D-Glucosamine 1-phosphate ⇌ D-Glucosamine 6-phosphate  (cytosol)
   Genes: glmM or pgm

111. Glutamate racemase, EC 5.1.1.3
   D-Glutamate ⇌ L-Glutamate  (cytosol)
   Genes: murI

112. Myo-inositol 1-phosphatase, EC 3.1.3.25
   H2O + 1D-myo-Inositol 1-phosphate → Myo-Inositol + Phosphate  (cytosol)
   Genes: suhB

113. Phosphlipase A (phosphatidylethanolamine)
   H2O + 0.02 Phosphatidylethanolamine (ecoli) → H+ + 0.36 Hexadecanoate (n-C16:0) + 0.07 Hexadecenoate (n-C16:1) + 0.5 Octadecenoate (n-C18:1) + 0.02 Tetradecanoate (n-C14:0) + 0.05 Tetradecenoate (n-C14:1) + 0.02 Acyl-glycerophosphoethanolamine (E.coli)  (cytosol)

114. Lysophospholipase L (acyl-glycerophosphoethanolamine)
   H2O + 0.02 Acyl-glycerophosphoethanolamine (E.coli) → Sn-Glycero-3-phosphoethanolamine + H+ + 0.36 Hexadecanoate (n-C16:0) + 0.07 Hexadecenoate (n-C16:1) + 0.5 Octadecenoate (n-C18:1) + 0.02 Tetradecanoate (n-C14:0) + 0.05 Tetradecenoate (n-C14:1)  (cytosol)

115. Undecaprenyl-diphosphatase
   H2O + Undecaprenyl diphosphate → H+ + Phosphate + Undecaprenyl phosphate  (cytosol)
   Genes: SFRI_RS15440 or lspA

116. Undecaprenol-phosphate galactosephosphotransferase
   2 H+ + Undecaprenyl phosphate + UDPgalactose → UMP + Undecaprenyl diphosphate galactose  (cytosol)

117. Undecaprenyl-diphosphatase (periplasm)
   H2O + Undecaprenyl diphosphate → H+ + Phosphate + Undecaprenyl phosphate  (extracellular space)
   Genes: SFRI_RS15440

118. GDP-mannose phyrophosphatase, EC 3.6.1.21
   GDP-D-mannose + H2O → GMP + 2 H+ + D-Mannose 1-phosphate  (cytosol)

119. Mannose-1-phosphate guanylyltransferase (GDP), EC 2.7.7.22
   GDP + H+ + D-Mannose 1-phosphate → GDP-D-mannose + Phosphate  (cytosol)
   Genes: murU

Subsystem: Cell Envelope Biosynthesis